# Carbohydrate metabolism > starch metabolism > degradation > dephosphorylation > phosphoglucan phosphatase (SEX4)

Organism: Brassica oleracea
Source: MapMan bin assignment (PLAZA 5.0)

Genes assigned to this bin (2):
- BolC4t25659H
- BolC8t50360H

Identifier: 3.2.3.2.1
Parent bin: Carbohydrate metabolism > starch metabolism > degradation > dephosphorylation
